A KEGG organism pathway
Organism: Ylistrum balloti (Ballot's saucer scallop) (Eukaryotes > Animals > other Protostomes > Mollusks)
Derived from the reference map by orthology, which does not show that the pathway is active here.
Only part of this genome's gene assignments is listed here.

[Reactions]
  3-Phosphonopyruvate => Phosphonoacetaldehyde. 3-Phosphonopyruvate <=> Phosphonoacetaldehyde + CO2 (R04053, EC 4.1.1.82). Catalysed by phosphonopyruvate decarboxylase: 132552292.
  2-Aminoethylphosphonate => CMP-2-aminoethylphosphonate. CTP + 2-Aminoethylphosphonate <=> Diphosphate + CMP-2-aminoethylphosphonate (R04247, EC 2.7.7.14). Catalysed by ethanolamine-phosphate cytidylyltransferase: 132558101.
  CMP-2-aminoethylphosphonate => Diacylglyceryl-2-aminoethylphosphonate. CMP-2-aminoethylphosphonate + 1,2-Diacyl-sn-glycerol <=> CMP + Diacylglyceryl-2-aminoethylphosphonate (R04920, EC 2.7.8.1). Catalysed by ethanolaminephosphotransferase: 132560540; choline/ethanolamine phosphotransferase: 132554208.
  N-Trimethyl-2-aminoethylphosphonate => CMP-N-trimethyl-2-aminoethylphosphonate. CTP + N-Trimethyl-2-aminoethylphosphonate <=> Diphosphate + CMP-N-trimethyl-2-aminoethylphosphonate (R02590, EC 2.7.7.15). Catalysed by choline-phosphate cytidylyltransferase: 132560291.
  CMP-N-trimethyl-2-aminoethylphosphonate => Diacylglyceryl-N-trimethyl-2-aminoethylphosphonate. CMP-N-trimethyl-2-aminoethylphosphonate + 1,2-Diacyl-sn-glycerol <=> CMP + Diacylglyceryl-N-trimethyl-2-aminoethylphosphonate (R04922, EC 2.7.8.2). Catalysed by choline/ethanolamine phosphotransferase: 132554208.

The pathway described above: Phosphonate and phosphinate metabolism - Ylistrum balloti (Ballot's saucer scallop)
KEGG pathway yba00440
Class: Metabolism > Metabolism of other amino acids
